Pathway: Vitamin B6 metabolism - Mesorhizobium jarvisii
KEGG pathway mjr00750
Organism: Mesorhizobium jarvisii (Prokaryotes > Bacteria > Alphaproteobacteria > Mesorhizobium)
Genes are placed on KEGG's reference pathway by orthology. The organism may not use every step.
Class: Metabolism > Metabolism of cofactors and vitamins

Pyridoxal phosphate biosynthesis, erythrose-4P => pyridoxal-P (module M00124, partly present)
1. D-Erythrose 4-phosphate <=> 4-Phospho-D-erythronate. Reaction R01825. No gene is listed for this step.
2. 4-Phospho-D-erythronate <=> 2-Oxo-3-hydroxy-4-phosphobutanoate. Reaction R04210. No gene is listed for this step.
3. 2-Oxo-3-hydroxy-4-phosphobutanoate <=> O-Phospho-4-hydroxy-L-threonine. O-Phospho-4-hydroxy-L-threonine + 2-Oxoglutarate <=> 2-Oxo-3-hydroxy-4-phosphobutanoate + L-Glutamate (R05085, EC 2.6.1.52). Catalysed by phosphoserine aminotransferase: EB229_06675.
4. O-Phospho-4-hydroxy-L-threonine => 2-Amino-3-oxo-4-phosphonooxybutyrate. O-Phospho-4-hydroxy-L-threonine + NAD+ <=> 2-Amino-3-oxo-4-phosphonooxybutyrate + NADH + H+ (R05681, EC 1.1.1.262). Catalysed by 4-hydroxythreonine-4-phosphate dehydrogenase: pdxA (EB229_27230).
5. 2-Amino-3-oxo-4-phosphonooxybutyrate => 3-Amino-2-oxopropyl phosphate. 2-Amino-3-oxo-4-phosphonooxybutyrate <=> 3-Amino-2-oxopropyl phosphate + CO2 (R07406, EC 1.1.1.262). Catalysed by 4-hydroxythreonine-4-phosphate dehydrogenase: pdxA.
6. 3-Amino-2-oxopropyl phosphate => Pyridoxine phosphate. 3-Amino-2-oxopropyl phosphate + 1-Deoxy-D-xylulose 5-phosphate <=> Pyridoxine phosphate + Orthophosphate + 2 H2O (R05838, EC 2.6.99.2). Catalysed by pyridoxine 5-phosphate synthase: EB229_19250.
7. Pyridoxine phosphate => Pyridoxal phosphate. Pyridoxine phosphate + Oxygen <=> Hydrogen peroxide + Pyridoxal phosphate (R00278, EC 1.4.3.5). Catalysed by pyridoxamine 5'-phosphate oxidase: EB229_28870.

Further reactions
- O-Phospho-4-hydroxy-L-threonine => 4-Hydroxy-L-threonine. O-Phospho-4-hydroxy-L-threonine + H2O <=> 4-Hydroxy-L-threonine + Orthophosphate (R05086, EC 4.2.3.1). Catalysed by threonine synthase: EB229_28620, EB229_34585.
- Pyridoxine <=> Pyridoxal. Pyridoxine + NADP+ <=> Pyridoxal + NADPH + H+ (R01708, EC 1.1.1.65). Catalysed by pyridoxine 4-dehydrogenase: EB229_16365.
- Pyridoxal => Pyridoxal phosphate. ATP + Pyridoxal <=> ADP + Pyridoxal phosphate (R00174, EC 2.7.1.35). Catalysed by pyridoxine kinase: pdxY (EB229_05845).
- Pyridoxal <=> 4-Pyridoxolactone. Pyridoxal + NAD+ <=> 4-Pyridoxolactone + NADH + H+ (R01707, EC 1.1.1.107). Catalysed by pyridoxal 4-dehydrogenase: EB229_14215.
- 4-Pyridoxolactone => 4-Pyridoxate. 4-Pyridoxolactone + H2O <=> 4-Pyridoxate (R02992, EC 3.1.1.27). Catalysed by 4-pyridoxolactonase: EB229_14205.
- 4-Pyridoxate => 2-Methyl-3-hydroxy-5-formylpyridine-4-carboxylate. 4-Pyridoxate + Acceptor <=> 2-Methyl-3-hydroxy-5-formylpyridine-4-carboxylate + Reduced acceptor (R02993, EC 1.1.99.42). Catalysed by 4-pyridoxate dehydrogenase: EB229_14155.
- 2-Methyl-3-hydroxy-5-formylpyridine-4-carboxylate => 3-Hydroxy-2-methylpyridine-4,5-dicarboxylate. 3-Hydroxy-2-methylpyridine-4,5-dicarboxylate + NADH + H+ <=> 2-Methyl-3-hydroxy-5-formylpyridine-4-carboxylate + H2O + NAD+ (R04524, EC 1.2.1.100). Catalysed by 5-formyl-3-hydroxy-2-methylpyridine 4-carboxylic acid 5-dehydrogenase: EB229_14160.
- 3-Hydroxy-2-methylpyridine-4,5-dicarboxylate => 3-Hydroxy-2-methylpyridine-5-carboxylate. 3-Hydroxy-2-methylpyridine-4,5-dicarboxylate <=> 3-Hydroxy-2-methylpyridine-5-carboxylate + CO2 (R03461, EC 4.1.1.51). Catalysed by 3-hydroxy-2-methylpyridine-4,5-dicarboxylate 4-decarboxylase: EB229_14150.
- 3-Hydroxy-2-methylpyridine-5-carboxylate => 2-(Acetamidomethylene)succinate. 3-Hydroxy-2-methylpyridine-5-carboxylate + Oxygen + NADH + H+ <=> 2-(Acetamidomethylene)succinate + NAD+ (R03385, EC 1.14.13.242). Catalysed by 2-methyl-3-hydroxypyridine 5-carboxylic acid dioxygenase: EB229_14135.
- 2-(Acetamidomethylene)succinate => Succinate semialdehyde. 2-(Acetamidomethylene)succinate + 2 H2O <=> Acetate + Succinate semialdehyde + Ammonia + CO2 (R01649, EC 3.5.1.29). Catalysed by 2-(acetamidomethylene)succinate hydrolase: EB229_14130.
- 3-Hydroxy-2-methylpyridine-5-carboxylate => 2-(Acetamidomethylene)succinate. 3-Hydroxy-2-methylpyridine-5-carboxylate + Oxygen + NADPH + H+ <=> 2-(Acetamidomethylene)succinate + NADP+ (R03386, EC 1.14.13.242). Catalysed by 2-methyl-3-hydroxypyridine 5-carboxylic acid dioxygenase: EB229_14135.
- Pyridoxine <=> Pyridoxal. Pyridoxine + Oxygen <=> Pyridoxal + Hydrogen peroxide (R01711, EC 1.1.3.12, 1.4.3.5). Catalysed by pyridoxamine 5'-phosphate oxidase: EB229_28870; pyridoxine 4-oxidase: EB229_14120.
- Pyridoxine => Pyridoxine phosphate. ATP + Pyridoxine <=> ADP + Pyridoxine phosphate (R01909, EC 2.7.1.35). Catalysed by pyridoxine kinase: pdxY.
- Pyridoxamine phosphate => Pyridoxal phosphate. Pyridoxamine phosphate + H2O + Oxygen <=> Pyridoxal phosphate + Ammonia + Hydrogen peroxide (R00277, EC 1.4.3.5). Catalysed by pyridoxamine 5'-phosphate oxidase: EB229_28870.
- Pyridoxamine <=> Pyridoxal. Pyridoxamine + H2O + Oxygen <=> Pyridoxal + Ammonia + Hydrogen peroxide (R01710, EC 1.4.3.5). Catalysed by pyridoxamine 5'-phosphate oxidase: EB229_28870.
- Pyridoxamine <=> Pyridoxal. Pyridoxamine + Pyruvate <=> Pyridoxal + L-Alanine (R01712, EC 2.6.1.30). Catalysed by pyridoxamine---pyruvate transaminase: EB229_14210.
- Pyridoxamine => Pyridoxamine phosphate. ATP + Pyridoxamine <=> ADP + Pyridoxamine phosphate (R02493, EC 2.7.1.35). Catalysed by pyridoxine kinase: pdxY.
